EMBL GEMs Ehrlichia ruminantium str Welgevonden: Nucleotides and nucleic acids
Organism: Ehrlichia ruminantium str Welgevonden
3 reactions and 1 gene.
The model file names no subsystems; reactions are grouped by the subsystem or pathway that their identifiers have in BiGG, VMH, KEGG or MetaCyc, so a group may be only a fragment of its pathway.

1. Deoxycytidine kinase (ADADir), EC 2.7.1.145, 2.7.1.213, 2.7.1.74
   ATP + Deoxycytidine → ADP + DCMP + H+  (cytosol)

2. Deoxyinosine kinase (DINSK)
   ATP + Deoxyinosine → ADP + DIMP  (cytosol)

3. Phosphoribosylaminoimidazole synthetase (PRAIS_1), EC 6.3.3.1
   ATP + 2-(Formamido)-N1-(5-phospho-D-ribosyl)acetamidine → ADP + 5-amino-1-(5-phospho-D-ribosyl)imidazole + H+ + Phosphate  (cytosol)
   Genes: WP_011155338.1